# External stimuli response > toxic compounds > arsenic > vacuolar sequestration > glutathione S-conjugate transporter

Organism: Setaria italica
Source: MapMan bin assignment (PLAZA 5.0)

Genes assigned to this bin (1):
- Seita.7G241100

Identifier: 26.7.2.4.1
Parent bin: External stimuli response > toxic compounds > arsenic > vacuolar sequestration
